MapMan bin: Cell wall organisation > cellulose > cellulose synthase complex (CSC) > CSC components
Species: Brassica rapa
Database: MapMan bin assignment (PLAZA 5.0)
Identifier: 21.1.1.1
Parent bin: Cell wall organisation > cellulose > cellulose synthase complex (CSC)
Child terms with annotated genes: Cell wall organisation > cellulose > cellulose synthase complex (CSC) > CSC components > cellulose synthase (CesA) (13); Cell wall organisation > cellulose > cellulose synthase complex (CSC) > CSC components > class-A endo-1,4-beta-glucanase (KOR) (7)

Cell wall organisation > cellulose > cellulose synthase complex (CSC) > CSC components > cellulose synthase (CesA) (13):
BraA01t00041Z, BraA01t00562Z, BraA02t04836Z, BraA02t05381Z, BraA02t09270Z, BraA03t09584Z, BraA03t09774Z, BraA03t14235Z, BraA03t15181Z, BraA05t22628Z, BraA06t26091Z, BraA06t27621Z, BraA09t36533Z

Cell wall organisation > cellulose > cellulose synthase complex (CSC) > CSC components > class-A endo-1,4-beta-glucanase (KOR) (7):
- BraA04t18572Z
- BraA01t01498Z
- BraA08t32355Z
- BraA03t14576Z
- BraA03t11963Z
- BraSC37t46129Z
- BraA02t06384Z
